# Protein homeostasis > proteolysis > metallopeptidase activities > M10-class metalloprotease (Matrixin)

Organism: Sorghum bicolor
Source: MapMan bin assignment (PLAZA 5.0)

Genes assigned to this bin (4):
LOC8061483 LOC8058083 Sobic.009G201100 LOC8068601

Identifier: 19.4.5.3
Parent bin: Protein homeostasis > proteolysis > metallopeptidase activities
